Heme O biosynthesis in Streptomyces pactum

Class: Porphyrin-containing compound metabolism. Proteins placed by automatic annotation (unreviewed entries).

Sub-pathway: heme O from protoheme
Step 1 of 1: heme o synthase (EC 2.5.1.141). Genes: ctaB (B1H29_27770, A0A1S6JEG7)
  heme b + (2E,6E)-farnesyl diphosphate + H2O = Fe(II)-heme o + diphosphate [RHEA:28070]
